GDP-L-fucose biosynthesis via de novo pathway in Nostoc minutum NIES-26

Class: Nucleotide-sugar biosynthesis. Proteins placed by automatic annotation (unreviewed entries).

Sub-pathway: GDP-L-fucose from GDP-alpha-D-mannose
Step 2 of 2: GDP-L-fucose synthase (EC 1.1.1.271). Genes: fcl (A6770_24795, A0A367QUS7)
  GDP-beta-L-fucose + NADP(+) = GDP-4-dehydro-alpha-D-rhamnose + NADPH + H(+) [RHEA:18885]
